# Aminobenzoate degradation - Thermococcus pacificus
KEGG pathway tpaf00627
Organism: Thermococcus pacificus (Prokaryotes > Archaea > Methanobacteriota > Thermococcus)
Derived from the reference map by orthology, which does not show that the pathway is active here.
Class: Metabolism > Xenobiotics biodegradation and metabolism

[Reactions]
Benzoyl phosphate => Benzoate. Benzoyl phosphate + H2O <=> Benzoate + Orthophosphate (R01421, EC 3.6.1.7). Catalysed by acylphosphatase: A3L08_01390.
Phenol => 4-Hydroxybenzoate. 4-Hydroxybenzoate <=> Phenol + CO2 (R01238, EC 4.1.1.61). Catalysed by flavin prenyltransferase: A3L08_07795.
